A KEGG organism pathway
Organism: Candidatus Riesia pediculicola (Prokaryotes > Bacteria > Enterobacteria > Riesia)
Derived from the reference map by orthology, which does not show that the pathway is active here.
Only part of this genome's gene assignments is listed here.

[Reactions]
UDP-N-acetyl-alpha-D-glucosamine => UDP-N-acetyl-3-(1-carboxyvinyl)-D-glucosamine. Phosphoenolpyruvate + UDP-N-acetyl-alpha-D-glucosamine <=> UDP-N-acetyl-3-(1-carboxyvinyl)-D-glucosamine + Orthophosphate (R00660, EC 2.5.1.7). Catalysed by UDP-N-acetylglucosamine 1-carboxyvinyltransferase: RIEPE_0023.
UDP-N-acetyl-3-(1-carboxyvinyl)-D-glucosamine => UDP-N-acetylmuramate. UDP-N-acetylmuramate + NAD+ <=> UDP-N-acetyl-3-(1-carboxyvinyl)-D-glucosamine + NADH + H+ (R03191, EC 1.3.1.98). Catalysed by UDP-N-acetylmuramate dehydrogenase: murB (RIEPE_0418).
UDP-N-acetylmuramate => UDP-N-acetylmuramoyl-L-alanine. ATP + UDP-N-acetylmuramate + L-Alanine <=> ADP + Orthophosphate + UDP-N-acetylmuramoyl-L-alanine (R03193, EC 6.3.2.8). Catalysed by UDP-N-acetylmuramate--alanine ligase: murC (RIEPE_0480).
UDP-N-acetylmuramoyl-L-alanine => UDP-N-acetylmuramoyl-L-alanyl-D-glutamate. ATP + UDP-N-acetylmuramoyl-L-alanine + D-Glutamate <=> ADP + Orthophosphate + UDP-N-acetylmuramoyl-L-alanyl-D-glutamate (R02783, EC 6.3.2.9). Catalysed by UDP-N-acetylmuramoylalanine--D-glutamate ligase: murD (RIEPE_0483).
UDP-N-acetylmuramoyl-L-alanyl-gamma-D-glutamyl-L-lysine + D-Alanyl-D-alanine => UDPMurNAc(oyl-L-Ala-D-gamma-Glu-L-Lys-D-Ala-D-Ala). ATP + UDP-N-acetylmuramoyl-L-alanyl-gamma-D-glutamyl-L-lysine + D-Alanyl-D-alanine <=> ADP + Orthophosphate + UDPMurNAc(oyl-L-Ala-D-gamma-Glu-L-Lys-D-Ala-D-Ala) (R04573, EC 6.3.2.10). Catalysed by UDP-N-acetylmuramoyl-tripeptide--D-alanyl-D-alanine ligase: RIEPE_0485.
UDPMurNAc(oyl-L-Ala-D-gamma-Glu-L-Lys-D-Ala-D-Ala) + di-trans,poly-cis-Undecaprenyl phosphate => MurAc(oyl-L-Ala-D-gamma-Glu-L-Lys-D-Ala-D-Ala)-diphospho-undecaprenol. UDPMurNAc(oyl-L-Ala-D-gamma-Glu-L-Lys-D-Ala-D-Ala) + di-trans,poly-cis-Undecaprenyl phosphate <=> UMP + MurAc(oyl-L-Ala-D-gamma-Glu-L-Lys-D-Ala-D-Ala)-diphospho-undecaprenol (R05629, EC 2.7.8.13). Catalysed by phospho-N-acetylmuramoyl-pentapeptide-transferase: mraY (RIEPE_0484).
MurAc(oyl-L-Ala-D-gamma-Glu-L-Lys-D-Ala-D-Ala)-diphospho-undecaprenol => Undecaprenyl-diphospho-N-acetylmuramoyl-(N-acetylglucosamine)-L-alanyl-gamma-D-glutamyl-L-lysyl-D-alanyl-D-alanine. MurAc(oyl-L-Ala-D-gamma-Glu-L-Lys-D-Ala-D-Ala)-diphospho-undecaprenol + UDP-N-acetyl-alpha-D-glucosamine <=> Undecaprenyl-diphospho-N-acetylmuramoyl-(N-acetylglucosamine)-L-alanyl-gamma-D-glutamyl-L-lysyl-D-alanyl-D-alanine + UDP (R05662, EC 2.4.1.227). Catalysed by UDP-N-acetylglucosamine--N-acetylmuramyl-(pentapeptide) pyrophosphoryl-undecaprenol N-acetylglucosamine transferase: murG (RIEPE_0481).
UDP-N-acetylmuramoyl-L-alanyl-D-glutamate => UDP-N-acetylmuramoyl-L-alanyl-gamma-D-glutamyl-meso-2,6-diaminopimelate. ATP + UDP-N-acetylmuramoyl-L-alanyl-D-glutamate + meso-2,6-Diaminoheptanedioate <=> ADP + Orthophosphate + UDP-N-acetylmuramoyl-L-alanyl-gamma-D-glutamyl-meso-2,6-diaminopimelate (R02788, EC 6.3.2.13). Catalysed by UDP-N-acetylmuramoyl-L-alanyl-D-glutamate--2,6-diaminopimelate ligase: RIEPE_0486.
UDP-N-acetylmuramoyl-L-alanyl-gamma-D-glutamyl-meso-2,6-diaminopimelate + D-Alanyl-D-alanine => UDP-N-acetylmuramoyl-L-alanyl-D-glutamyl-6-carboxy-L-lysyl-D-alanyl-D-alanine. ATP + UDP-N-acetylmuramoyl-L-alanyl-gamma-D-glutamyl-meso-2,6-diaminopimelate + D-Alanyl-D-alanine <=> ADP + Orthophosphate + UDP-N-acetylmuramoyl-L-alanyl-D-glutamyl-6-carboxy-L-lysyl-D-alanyl-D-alanine (R04617, EC 6.3.2.10). Catalysed by UDP-N-acetylmuramoyl-tripeptide--D-alanyl-D-alanine ligase: RIEPE_0485.
UDP-N-acetylmuramoyl-L-alanyl-D-glutamyl-6-carboxy-L-lysyl-D-alanyl-D-alanine + di-trans,poly-cis-Undecaprenyl phosphate => Undecaprenyl-diphospho-N-acetylmuramoyl-L-alanyl-D-glutamyl-meso-2,6-diaminopimeloyl-D-alanyl-D-alanine. UDP-N-acetylmuramoyl-L-alanyl-D-glutamyl-6-carboxy-L-lysyl-D-alanyl-D-alanine + di-trans,poly-cis-Undecaprenyl phosphate <=> UMP + Undecaprenyl-diphospho-N-acetylmuramoyl-L-alanyl-D-glutamyl-meso-2,6-diaminopimeloyl-D-alanyl-D-alanine (R05630, EC 2.7.8.13). Catalysed by phospho-N-acetylmuramoyl-pentapeptide-transferase: mraY.
Undecaprenyl-diphospho-N-acetylmuramoyl-L-alanyl-D-glutamyl-meso-2,6-diaminopimeloyl-D-alanyl-D-alanine => Undecaprenyl-diphospho-N-acetylmuramoyl-(N-acetylglucosamine)-L-alanyl-D-glutamyl-meso-2,6-diaminopimeloyl-D-alanyl-D-alanine. Undecaprenyl-diphospho-N-acetylmuramoyl-L-alanyl-D-glutamyl-meso-2,6-diaminopimeloyl-D-alanyl-D-alanine + UDP-N-acetyl-alpha-D-glucosamine <=> Undecaprenyl-diphospho-N-acetylmuramoyl-(N-acetylglucosamine)-L-alanyl-D-glutamyl-meso-2,6-diaminopimeloyl-D-alanyl-D-alanine + UDP (R05032, EC 2.4.1.227). Catalysed by UDP-N-acetylglucosamine--N-acetylmuramyl-(pentapeptide) pyrophosphoryl-undecaprenol N-acetylglucosamine transferase: murG.
UDP-N-acetyl-3-(1-carboxyvinyl)-D-glucosamine => UDP-N-acetylmuramate. UDP-N-acetylmuramate + NADP+ <=> UDP-N-acetyl-3-(1-carboxyvinyl)-D-glucosamine + NADPH + H+ (R03192, EC 1.3.1.98). Catalysed by UDP-N-acetylmuramate dehydrogenase: murB.
D-Alanine <=> D-Alanyl-D-alanine. ATP + 2 D-Alanine <=> ADP + Orthophosphate + D-Alanyl-D-alanine (R01150, EC 6.3.2.4). Catalysed by D-alanine-D-alanine ligase: RIEPE_0479.
trans,trans-Farnesyl diphosphate => di-trans,poly-cis-Undecaprenyl diphosphate. trans,trans-Farnesyl diphosphate + 8 Isopentenyl diphosphate <=> di-trans,poly-cis-Undecaprenyl diphosphate + 8 Diphosphate (R06447, EC 2.5.1.31). Catalysed by undecaprenyl diphosphate synthase: uppS (RIEPE_0356).

[Other genes on the map]
RIEPE_0487: peptidoglycan synthetase FtsI [K03587; EC 3.4.16.4]
RIEPE_0482: cell division protein FtsW [K03588; EC 2.4.99.28]
RIEPE_0086: penicillin-binding protein 2 [K05515; EC 3.4.16.4]
mrdB (RIEPE_0088): peptidoglycan glycosyltransferase [K05837; EC 2.4.99.28]

Name of this pathway: Peptidoglycan biosynthesis - Candidatus Riesia pediculicola
KEGG pathway rip00550
Class: Metabolism > Glycan biosynthesis and metabolism
